Organism: Lupinus albus
Source: MapMan bin assignment (PLAZA 5.0)

Genes assigned to this bin (9):
Lalb_Chr01g0018321, Lalb_Chr02g0144641, Lalb_Chr04g0257871, Lalb_Chr06g0164831, Lalb_Chr06g0173351, Lalb_Chr21g0315651, Lalb_Chr25g0288661, Lalb_Chr25g0288671, Lalb_Chr25g0288681

MapMan bin: RNA processing > RNA 3'-end processing > mRNA polyadenylation > Cleavage Factor II (CF-IIm) complex > component Pcf11
Identifier: 16.3.1.5.2
Parent bin: RNA processing > RNA 3'-end processing > mRNA polyadenylation > Cleavage Factor II (CF-IIm) complex
